Organism: Solanum lycopersicum
Source: MapMan bin assignment (PLAZA 5.0)

Genes assigned to this bin (1):
- LOC101247661 (3'-5' exonuclease)

MapMan bin: DNA damage response > nonhomologous end-joining (NHEJ) repair > KU-helicase-associated DNA exonuclease (WEX)
Identifier: 14.4.2
Parent bin: DNA damage response > nonhomologous end-joining (NHEJ) repair
